Respiration in Microvirga massiliensis JC119
Subsystem of AGORA2 Microvirga massiliensis JC119, a genome-scale metabolic model of Microvirga massiliensis JC119, version 2.01. It holds 17 reactions and 28 genes.
Reactions are grouped by the subsystem they have in other AGORA2 strains.

reaction | equation | compartment | EC | gene rule | PMID
ATP synthase (four protons for one ATP), periplasmatic | ADP [cytoplasm] + 4 H+ [periplasm] + phosphate [cytoplasm] -> ATP [cytoplasm] + H2O [cytoplasm] + 3 H+ [cytoplasm] | several | - | - | -
cytochrome-c oxidase (2 protons) | 2 Ferrocytochrome C + 2 H+ + 0.5 O2 -> 2 Ferricytochrome c + H2O | cytoplasm | 1.9.3.1 | BN1233_RS30010 or BN1233_RS06255 or BN1233_RS25845 or BN1233_RS36125 or BN1233_RS10385 or BN1233_RS11295 or BN1233_RS20515 or BN1233_RS11270 or BN1233_RS21535 or BN1233_RS30015 or BN1233_RS30005 or BN1233_RS20510 or BN1233_RS10380 or BN1233_RS11290 or BN1233_RS06250 or BN1233_RS36120 or BN1233_RS30020 or BN1233_RS21540 or BN1233_RS21545 or BN1233_RS21550 or BN1233_RS06250 or BN1233_RS10380 or BN1233_RS20510 or BN1233_RS11300 or BN1233_RS25820 | -
cytochrome-c oxidase (H+/e- = 2), periplasmatic | 2 Ferrocytochrome C [cytoplasm] + 6 H+ [cytoplasm] + 0.5 O2 [cytoplasm] -> 2 Ferricytochrome c [cytoplasm] + H2O [cytoplasm] + 4 H+ [periplasm] | several | - | - | -
cytochrome oxidase bd (ubiquinol-8: 2 protons), periplasmatic | 2 H+ [cytoplasm] + 0.5 O2 [cytoplasm] + Ubiquinol-8 [cytoplasm] -> H2O [cytoplasm] + 2 H+ [periplasm] + Ubiquinone-8 [cytoplasm] | several | - | - | -
formate dehydrogenase (quinone-8: 2 protons), periplasmatic | Formate [cytoplasm] + 3 H+ [cytoplasm] + Ubiquinone-8 [cytoplasm] -> CO2 [cytoplasm] + 2 H+ [periplasm] + Ubiquinol-8 [cytoplasm] | several | - | - | -
ferredoxin oxidoreductase | Reduced ferredoxin + NADP+ <-> Oxidized ferredoxin + H+ + NADPH | cytoplasm | 1.18.1.2 | BN1233_RS03470 | -
hydrogenase (ubiquinone-8: 2 protons), periplasmatic | Hydrogen [cytoplasm] + 2 H+ [cytoplasm] + Ubiquinone-8 [cytoplasm] -> 2 H+ [periplasm] + Ubiquinol-8 [cytoplasm] | several | - | - | -
NADH dehydrogenase (ubiquinone-8 ) | H+ + NADH + Ubiquinone-8 -> NAD+ + Ubiquinol-8 | cytoplasm | 1.6.5.3 | BN1233_RS38125 or BN1233_RS24285 | -
NADH dehydrogenase (ubiquinone-8 & 3.5 protons), periplasmatic | 4.5 H+ [cytoplasm] + NADH [cytoplasm] + Ubiquinone-8 [cytoplasm] -> 3.5 H+ [periplasm] + NAD+ [cytoplasm] + Ubiquinol-8 [cytoplasm] | several | - | - | -
NADH dehydrogenase (demethylmenaquinone-8 & 0 protons) | 2-Demethylmenaquinone 8 + H+ + NADH -> 2-Demethylmenaquinol 8 + NAD+ | cytoplasm | 1.6.5.3 | BN1233_RS24285 or BN1233_RS38125 | -
Nitrate reductase (Ubiquinol-8), periplasmatic | 2 H+ [cytoplasm] + Nitrate [cytoplasm] + Ubiquinol-8 [cytoplasm] -> H2O [cytoplasm] + 2 H+ [periplasm] + Nitrite [cytoplasm] + Ubiquinone-8 [cytoplasm] | several | - | - | -
nitrite Reductase (NADH) | 5 H+ + 3 NADH + Nitrite -> 2 H2O + 3 NAD+ + Ammonium | cytoplasm | 1.7.1.15 | unknown genes and BN1233_RS43820 | -
Nitrite reductase (NADP) | 5 H+ + 3 NADPH + Nitrite -> 2 H2O + 3 NADP+ + Ammonium | cytoplasm | 1.7.1.4 | BN1233_RS43820 | -
Pyrroloquinoline-quinone dehydrogenase | methanol + Pyrroloquinoline-quinone -> formaldehyde + Reduced pyrroloquinoline-quinone | cytoplasm | - | BN1233_RS11310 or BN1233_RS21725 | -
cytochrome oxidase bd (menaquinol-8: 2 protons), periplasmatic | 2 H+ [cytoplasm] + Menaquinol 8 [cytoplasm] + 0.5 O2 [cytoplasm] -> H2O [cytoplasm] + 2 H+ [periplasm] + Menaquinone 8 [cytoplasm] | several | - | - | -
NADH dehydrogenase (menaquinone-8 & 0 protons) | H+ + Menaquinone 8 + NADH -> Menaquinol 8 + NAD+ | cytoplasm | 1.6.5.3 | BN1233_RS24285 or BN1233_RS38125 | -
Nitrate reductase (Menaquinol-8), periplasmatic | 2 H+ [cytoplasm] + Menaquinol 8 [cytoplasm] + Nitrate [cytoplasm] -> H2O [cytoplasm] + 2 H+ [periplasm] + Menaquinone 8 [cytoplasm] + Nitrite [cytoplasm] | several | - | - | -

Genes: BN1233_RS30010, BN1233_RS06255, BN1233_RS25845, BN1233_RS36125, BN1233_RS10385, BN1233_RS11295, BN1233_RS20515, BN1233_RS11270, BN1233_RS21535, BN1233_RS30015, BN1233_RS30005, BN1233_RS20510, BN1233_RS10380, BN1233_RS11290, BN1233_RS06250, BN1233_RS36120, BN1233_RS30020, BN1233_RS21540, BN1233_RS21545, BN1233_RS21550, BN1233_RS11300, BN1233_RS25820, BN1233_RS03470, BN1233_RS24285, BN1233_RS38125, BN1233_RS43820, BN1233_RS11310, BN1233_RS21725